A KEGG organism pathway
Organism: Orcinus orca (killer whale) (Eukaryotes > Animals > Mammals > Artiodactyla)
Derived from the reference map by orthology, which does not show that the pathway is active here.

[Interactions and regulation (reference wiring, genes placed by orthology)]
* TGFBR1/TGFBR2 phosphorylates SMAD2/SMAD3.
* The complex of SH3KBP1 + SH3GL2 group (SH3GL2, SH3GL3, SH3GL1, SH3GLB1, SH3GLB2) + CBL/CBLB/CBLC binds EGFR group (EGFR, PDGFRA, FGFR2, FGFR3, FGFR4, IGF1R).
* The complex of EPN3/EPN2/EPN1 + EPS15L1/EPS15 binds EGFR group.
* The complex of CLTA/CLTB/CLTC + AP2A1 group (AP2A1, AP2A2, AP2B1, AP2M1, AP2S1, 101281493 [AP2B1], 101276854 [AP2M1]) binds EHD2.
* CBL group (CBL, CBLB, CBLC, NEDD4, NEDD4L, MDM2, TRAF6, RNF41, ITCH, SMURF2, SMURF1, WWP1, 101285547 [SMURF]) ubiquitinates EGFR group.
* The complex of LDLRAP1 + DAB2 binds LDLR.
* The complex of GRK1 group (GRK1, GRK7, GRK3, GRK2, GRK5, GRK6) + ARRB1/ARRB2 phosphorylates CXCR2/CXCR4/101272048 [CXCR1].
* RHOA binds IL2RA/IL2RB/IL2RG.
* SRC phosphorylates CAV1/CAV2/CAV3.
* EHD3 binds RBSN.
* RBSN binds RAB4A and EHD1.
* RAB4A binds RUFY2/RUFY1.
* EHD1 binds RAB11FIP1/RAB11FIP2/RAB11FIP5.
* RAB11FIP1/RAB11FIP2/RAB11FIP5 binds RAB11A/RAB11B.
* VPS45 binds RBSN.
* CHMP5 binds VPS4B/VPS4A.
* VPS4B/VPS4A binds VTA1.
* CHMP7 binds CHMP4A group (CHMP4A, CHMP4B, CHMP4C, 117198748 [CHMP4A_B]).
* CHMP4A group binds PDCD6IP.
* CHMP1A/CHMP1B/101281189 [CHMP1] binds the complex of VPS4B/VPS4A + VTA1 and CHMP2A/CHMP2B/101281122 [CHMP2B].
* HGS binds STAM2/STAM/125964001 [STAM].
* MVB12A/MVB12B binds PDCD6IP.

[Genes]
* SH3KBP1 (101269186): SH3 domain-containing kinase-binding protein 1 isoform X7 [K12470]
* ARPC5L (101269298): actin-related protein 2/3 complex subunit 5-like protein [K05754]
* BIN1 (101269400): myc box-dependent-interacting protein 1 isoform X15 [K12562]
* GIT1 (101269453): ARF GTPase-activating protein GIT1 isoform X1 [K05737]
* PDGFRA (101269459): platelet-derived growth factor receptor alpha [K04363; EC 2.7.10.1]
* CHMP6 (101269477): charged multivesicular body protein 6 isoform X1 [K12195]
* STAMBP (101269487): STAM-binding protein isoform X1 [K11866; EC 3.4.19.12]
* STAM2 (101269645): signal transducing adapter molecule 2 isoform X1 [K04705]
* CYTH2 (101269708): cytohesin-2 isoform X2 [K18441]
* ACAP2 (101269825): arf-GAP with coiled-coil, ANK repeat and PH domain-containing protein 2 isoform X2 [K12489]
* AP2A1 (101269939): AP-2 complex subunit alpha-1 isoform X1 [K11824]
* RAB11B (101269982): ras-related protein Rab-11B [K07905]
* CYTH4 (101269990): cytohesin-4 isoform X2 [K18441]
* CBL (101270049): E3 ubiquitin-protein ligase CBL isoform X1 [K04707; EC 2.3.2.27]
* CAPZA3 (101270206): F-actin-capping protein subunit alpha-3 [K10364]
* CDC42 (101270289): cell division control protein 42 homolog isoform X1 [K04393]
* EHD4 (101270294): EH domain-containing protein 4 [K12477]
* VPS37C (101270424): vacuolar protein sorting-associated protein 37C isoform X2 [K12185]
* ARAP1 (101270482): arf-GAP with Rho-GAP domain, ANK repeat and PH domain-containing protein 1 isoform X1 [K18439]
* CXCR4 (101270504): C-X-C chemokine receptor type 4 [K04189]
* WASHC1 (101270561): WASH complex subunit 1 isoform X4 [K18461]
* IQSEC2 (101270611): IQ motif and SEC7 domain-containing protein 2 isoform X1 [K12495]
* SMAP1 (101270622): stromal membrane-associated protein 1 isoform X1 [K12486]
* CHMP1A (101270655): charged multivesicular body protein 1a isoform X2 [K12197]
* GRK3 (101270842): beta-adrenergic receptor kinase 2 isoform X1 [K00910; EC 2.7.11.15]
* AP2M1 (101270968): AP-2 complex subunit mu [K11826]
* ARF3 (101271035): ADP-ribosylation factor 3 [K07938]
* CHMP4C (101271196): charged multivesicular body protein 4c [K24782]
* VPS26B (101271298): vacuolar protein sorting-associated protein 26B [K18466]
* DNM3 (101271351): dynamin-3 isoform X6 [K01528; EC 3.6.5.5]
* NEDD4L (101271422): E3 ubiquitin-protein ligase NEDD4-like isoform X8 [K13305; EC 2.3.2.26]
* WASHC3 (101271424): WASH complex subunit 3 isoform X2 [K18463]
* NEDD4 (101271436): E3 ubiquitin-protein ligase NEDD4 isoform X1 [K10591; EC 2.3.2.26]
* ACAP1 (101271583): arf-GAP with coiled-coil, ANK repeat and PH domain-containing protein 1 isoform X2 [K12489]
* EPS15L1 (101271621): epidermal growth factor receptor substrate 15-like 1 isoform X9 [K12472]
* CBLC (101271672): E3 ubiquitin-protein ligase CBL-C [K22518; EC 2.3.2.27]
* 101271749: MHC class I antigen [K06751]
* ARPC2 (101271802): actin-related protein 2/3 complex subunit 2 isoform X2 [K05758]
* VTA1 (101271808): vacuolar protein sorting-associated protein VTA1 homolog isoform X1 [K12199]
* SPG21 (101271936): maspardin isoform X2 [K19367]
* 101271947: GTPase HRas-like isoform X4 [K02833]
* IL2RB (101271954): interleukin-2 receptor subunit beta isoform X1 [K05069]
* 101272048: C-X-C chemokine receptor type 2 [K04175]
* CHMP4A (101272056): charged multivesicular body protein 4a isoform X1 [K12194]
* FGFR2 (101272068): fibroblast growth factor receptor 2 isoform X3 [K05093; EC 2.7.10.1]
* GBF1 (101272172): Golgi-specific brefeldin A-resistance guanine nucleotide exchange factor 1 isoform X9 [K18443]
* VPS26A (101272210): vacuolar protein sorting-associated protein 26A isoform X1 [K18466]
* CXCR2 (101272299): C-X-C chemokine receptor type 2 isoform X1 [K05050]
* ARFGAP1 (101272400): ADP-ribosylation factor GTPase-activating protein 1 isoform X2 [K12492]
* PSD (101272676): PH and SEC7 domain-containing protein 1 [K12494]
* CHMP2B (101272760): charged multivesicular body protein 2b [K12192]
* SNX32 (101272819): sorting nexin-32 isoform X1 [K17920]
* HGS (101272954): hepatocyte growth factor-regulated tyrosine kinase substrate isoform X1 [K12182]
* TSG101 (101273069): tumor susceptibility gene 101 protein isoform X2 [K12183]
* FGFR3 (101273169): fibroblast growth factor receptor 3 isoform X6 [K05094; EC 2.7.10.1]
* ZFYVE27 (101273190): protrudin isoform X4 [K19368]
* EHD2 (101273371): EH domain-containing protein 2 isoform X1 [K12469]
* VPS37B (101273394): vacuolar protein sorting-associated protein 37B isoform X1 [K12185]
* WIPF3 (101273438): WAS/WASL-interacting protein family member 3 isoform X1 [K19475]
* IST1 (101273459): IST1 homolog isoform X2 [K19476]
* ASAP2 (101273464): arf-GAP with SH3 domain, ANK repeat and PH domain-containing protein 2 isoform X7 [K12488]
* CYTH3 (101273527): cytohesin-3 [K18441]
* ASAP1 (101273686): arf-GAP with SH3 domain, ANK repeat and PH domain-containing protein 1 isoform X1 [K12488]
* 101273821: ADP-ribosylation factor 4-like [K07939]
* RHOA (101273830): transforming protein RhoA [K04513]
* RAB5A (101273864): ras-related protein Rab-5A isoform X1 [K07887]
* VPS37A (101274048): vacuolar protein sorting-associated protein 37A [K12185]
* AGAP3 (101274062): arf-GAP with GTPase, ANK repeat and PH domain-containing protein 3 isoform X6 [K12491]
* RAB8A (101274200): ras-related protein Rab-8A [K07901]
* CHMP7 (101274345): charged multivesicular body protein 7 [K15053]
* PDCD6IP (101274459): programmed cell death 6-interacting protein isoform X2 [K12200]
* 101274523: F-actin-capping protein subunit alpha-1-like [K10364]
* PSD2 (101274949): PH and SEC7 domain-containing protein 2 isoform X1 [K12494]
* 101275059: ras-related protein Rab-5A-like [K07887]
* PIP5K1C (101275063): phosphatidylinositol 4-phosphate 5-kinase type-1 gamma isoform X3 [K00889; EC 2.7.1.68]
* SRC (101275089): proto-oncogene tyrosine-protein kinase Src isoform X3 [K05704; EC 2.7.10.2]
* DNM1 (101275337): dynamin-1 isoform X1 [K01528; EC 3.6.5.5]
* EGFR (101275398): epidermal growth factor receptor isoform X2 [K04361; EC 2.7.10.1]
* GRK1 (101275444): rhodopsin kinase GRK1 [K00909; EC 2.7.11.14]
* AGAP1 (101275474): arf-GAP with GTPase, ANK repeat and PH domain-containing protein 1 isoform X11 [K12491]
* WASHC5 (101275489): WASH complex subunit 5 isoform X1 [K18464]
* GRK5 (101275494): G protein-coupled receptor kinase 5 isoform X3 [K08291; EC 2.7.11.16]
* CLTA (101275598): clathrin light chain A isoform X4 [K04644]
* ARFGAP3 (101275621): ADP-ribosylation factor GTPase-activating protein 3 isoform X1 [K12493]
* IL2RA (101275717): interleukin-2 receptor subunit alpha isoform X3 [K05068]
* TFRC (101275788): transferrin receptor protein 1 isoform X2 [K06503]
* AMPH (101275803): amphiphysin isoform X1 [K12562]
* EPN3 (101275804): epsin-3 [K12471]
* WIPF1 (101275830): WAS/WASL-interacting protein family member 1 [K19475]
* DNAJC6 (101275882): putative tyrosine-protein phosphatase auxilin isoform X2 [K09526]
* RBSN (101276066): rabenosyn-5 isoform X1 [K12481]
* GIT2 (101276373): ARF GTPase-activating protein GIT2 isoform X1 [K12487]
* RAB11FIP1 (101276485): rab11 family-interacting protein 1 isoform X1 [K12484]
* 101276578: MHC class I antigen [K06751]
* RUFY2 (101276718): RUN and FYVE domain-containing protein 2 isoform X1 [K12482]
* PIP5K1A (101276737): phosphatidylinositol 4-phosphate 5-kinase type-1 alpha isoform X1 [K00889; EC 2.7.1.68]
* CHMP4B (101276766): charged multivesicular body protein 4b [K12194]
* 101276854: LOW QUALITY PROTEIN: AP-2 complex subunit mu-like [K11826]
* GRK6 (101276909): G protein-coupled receptor kinase 6 isoform X2 [K08291; EC 2.7.11.16]
* CHMP1B (101276956): charged multivesicular body protein 1b [K12197]
* SH3GL2 (101277026): endophilin-A1 isoform X2 [K11247]
* ACAP3 (101277263): arf-GAP with coiled-coil, ANK repeat and PH domain-containing protein 3 [K12489]
* VPS4B (101277421): vacuolar protein sorting-associated protein 4B [K12196]
* SNX5 (101277428): sorting nexin-5 isoform X5 [K17920]
* AP2S1 (101277509): AP-2 complex subunit sigma isoform X1 [K11827]
* TRAF6 (101277553): TNF receptor-associated factor 6 isoform X1 [K03175; EC 2.3.2.27]
* GRK7 (101277706): rhodopsin kinase GRK7 [K00909; EC 2.7.11.14]
* ARAP2 (101277970): arf-GAP with Rho-GAP domain, ANK repeat and PH domain-containing protein 2 isoform X1 [K18440]
* 101278044: ADP-ribosylation factor 5 [K07940]
* 101278046: heat shock cognate 71 kDa protein [K03283]
* RAB11FIP2 (101278143): rab11 family-interacting protein 2 isoform X1 [K12484]
* SMAD2 (101278299): mothers against decapentaplegic homolog 2 isoform X1 [K04500]
* PIP5KL1 (101278555): phosphatidylinositol 4-phosphate 5-kinase-like protein 1 isoform X2 [K13712; EC 2.7.1.68]
* PLD2 (101278706): phospholipase D2 [K01115; EC 3.1.4.4]
* ITCH (101278816): E3 ubiquitin-protein ligase Itchy homolog isoform X1 [K05632; EC 2.3.2.26]
* IGF2R (101278998): cation-independent mannose-6-phosphate receptor [K06564]
* PIP5K1B (101279069): phosphatidylinositol 4-phosphate 5-kinase type-1 beta isoform X2 [K00889; EC 2.7.1.68]
* 101279155: ADP-ribosylation factor 2 isoform X1 [K07937]
* SNX4 (101279167): sorting nexin-4 [K17919]
* 101279230: ADP-ribosylation factor 4-like [K07939]
* RAB4A (101279251): ras-related protein Rab-4A isoform X1 [K07879]
* RAB5C (101279258): ras-related protein Rab-5C [K07889]
* KIF5A (101279321): kinesin heavy chain isoform X1 [K10396; EC 5.6.1.3]
* CAPZA2 (101279891): F-actin-capping protein subunit alpha-2 isoform X1 [K10364]
* SPART (101279935): spartin isoform X2 [K19366]
* SH3GL3 (101280087): endophilin-A3 isoform X6 [K11247]
* CAPZA1 (101280102): F-actin-capping protein subunit alpha-1 [K10364]
* FGFR4 (101280121): fibroblast growth factor receptor 4 isoform X1 [K05095; EC 2.7.10.1]
* ARAP3 (101280167): arf-GAP with Rho-GAP domain, ANK repeat and PH domain-containing protein 3 isoform X1 [K12490]
* IQSEC1 (101280193): IQ motif and SEC7 domain-containing protein 1 isoform X4 [K12495]
* VPS36 (101280320): vacuolar protein-sorting-associated protein 36 isoform X1 [K12190]
* PSD3 (101280384): PH and SEC7 domain-containing protein 3 isoform X1 [K12494]
* CAV1 (101280391): caveolin-1 isoform X3 [K06278]
* CBLB (101280577): E3 ubiquitin-protein ligase CBL-B [K22517; EC 2.3.2.27]
* IQSEC3 (101280775): IQ motif and SEC7 domain-containing protein 3 isoform X4 [K12495]
* ARRB1 (101280858): beta-arrestin-1 isoform X1 [K04439]
* VPS28 (101280883): vacuolar protein sorting-associated protein 28 homolog isoform X1 [K12184]
* 101280917: LOW QUALITY PROTEIN: actin-related protein 2\/3 complex subunit 5-like protein [K05754]
* PARD3 (101280921): partitioning defective 3 homolog isoform X3 [K04237]
* CAV2 (101280988): caveolin-2 isoform X1 [K12958]
* RAB11FIP3 (101281081): rab11 family-interacting protein 3 isoform X8 [K12485]
* 101281122: charged multivesicular body protein 2b [K12192]
* 101281189: charged multivesicular body protein 1b-2-like isoform X11 [K12197]
* DNM2 (101281266): dynamin-2 isoform X6 [K23484; EC 3.6.5.5]
* EHD1 (101281378): EH domain-containing protein 1 [K12483]
* 101281493: LOW QUALITY PROTEIN: AP-1 complex subunit beta-1 [K11825]
* AP2A2 (101281682): AP-2 complex subunit alpha-2 isoform X1 [K11824]
* CHMP2A (101281703): charged multivesicular body protein 2a isoform X2 [K12191]
* WASL (101281797): actin nucleation-promoting factor WASL isoform X2 [K23612]
* VPS37D (101281818): vacuolar protein sorting-associated protein 37D [K12185]
* IGF1R (101281976): insulin-like growth factor 1 receptor isoform X4 [K05087; EC 2.7.10.1]
* 101282098: actin-related protein 2\/3 complex subunit 3-like [K05756]
* ARF1 (101282193): ADP-ribosylation factor 1 [K07937]
* ZFYVE9 (101282406): zinc finger FYVE domain-containing protein 9 isoform X1 [K04679]
* SMAP2 (101282452): stromal membrane-associated protein 2 isoform X1 [K12486]
* SH3GLB1 (101282686): endophilin-B1 isoform X3 [K11248]
* 101282705: WASH complex subunit 3-like [K18463]
* 101282770: LOW QUALITY PROTEIN: heat shock 70 kDa protein 6 [K03283]
* RAB7A (101282879): ras-related protein Rab-7a [K07897; EC 3.6.5.2]
* PML (101283102): protein PML isoform X2 [K10054; EC 2.3.2.-]
* AGAP2 (101283103): arf-GAP with GTPase, ANK repeat and PH domain-containing protein 2 isoform X1 [K17848]
* 101283115: F-actin-capping protein subunit alpha-2-like [K10364]
* PRKCZ (101283233): protein kinase C zeta type isoform X3 [K18952; EC 2.7.11.13]
* RAB11FIP4 (101283313): rab11 family-interacting protein 4 isoform X3 [K12485]
* LDLR (101283356): low-density lipoprotein receptor isoform X1 [K12473]
* GRK2 (101283682): beta-adrenergic receptor kinase 1 [K00910; EC 2.7.11.15]
* RAB31 (101283758): ras-related protein Rab-31 isoform X1 [K07891]
* LDLRAP1 (101283812): low density lipoprotein receptor adapter protein 1 isoform X1 [K12474]
* HSPA1B (101283817): heat shock 70 kDa protein 1B [K03283]
* ARF4 (101283820): ADP-ribosylation factor 4 [K07939]
* CAPZB (101283838): F-actin-capping protein subunit beta isoform X2 [K10365]
* ARFGEF2 (101283869): brefeldin A-inhibited guanine nucleotide-exchange protein 2 isoform X1 [K18442]
* CLTB (101283887): clathrin light chain B isoform X3 [K04645]
* ARF6 (101283907): ADP-ribosylation factor 6 [K07941]
* ACTR3 (101284011): actin-related protein 3 [K18584]
* RAB35 (101284031): ras-related protein Rab-35 isoform X2 [K07876]
* 101284066: heat shock 70 kDa protein 1B [K03283]
* PLD1 (101284082): phospholipase D1 isoform X6 [K01115; EC 3.1.4.4]
* ACTR2 (101284194): actin-related protein 2 isoform X1 [K17260]
* EPN2 (101284307): epsin-2 isoform X1 [K12471]
* HSPA1L (101284311): heat shock 70 kDa protein 1-like [K03283]
* EHD3 (101284315): EH domain-containing protein 3 [K12476]
* KIF5C (101284316): kinesin heavy chain [K10396; EC 5.6.1.3]
* ARPC3 (101284341): actin-related protein 2/3 complex subunit 3 [K05756]
* 101284349: heat shock cognate 71 kDa protein-like [K03283]
* VPS45 (101284727): vacuolar protein sorting-associated protein 45 isoform X4 [K12479]
* USP8 (101284779): ubiquitin carboxyl-terminal hydrolase 8 isoform X2 [K11839; EC 3.4.19.12]
* STAM (101284851): signal transducing adapter molecule 1 isoform X1 [K04705]
* WASHC2C (101284876): WASH complex subunit 2 isoform X2 [K18462]
* CLTC (101284918): clathrin heavy chain 1 isoform X2 [K04646]
* PARD6G (101284950): partitioning defective 6 homolog gamma [K06093]
* ARPC5 (101285012): actin-related protein 2/3 complex subunit 5 [K05754]
* RAB22A (101285126): ras-related protein Rab-22A isoform X1 [K07891]
* RUFY1 (101285143): RUN and FYVE domain-containing protein 1 isoform X3 [K12482]
* RAB11A (101285200): ras-related protein Rab-11A [K07904]
* VPS29 (101285283): vacuolar protein sorting-associated protein 29 [K18467]
* RNF41 (101285361): E3 ubiquitin-protein ligase NRDP1 isoform X1 [K11981; EC 2.3.2.27]
* CAV3 (101285456): caveolin-3 [K12959]
* WASHC4 (101285518): WASH complex subunit 4 [K18465]
* 101285547: E3 ubiquitin-protein ligase SMURF2-like [K04678; EC 2.3.2.26]
* CYTH1 (101285615): cytohesin-1 isoform X6 [K18441]
* SNF8 (101285745): vacuolar-sorting protein SNF8 isoform X1 [K12188]
* CHMP5 (101285870): charged multivesicular body protein 5 [K12198]
* EPS15 (101286033): epidermal growth factor receptor substrate 15 isoform X2 [K12472]
* MDM2 (101286234): E3 ubiquitin-protein ligase Mdm2 isoform X1 [K06643; EC 2.3.2.27]
* HRAS (101286301): GTPase HRas isoform X2 [K02833]
* SMURF2 (101286385): E3 ubiquitin-protein ligase SMURF2 isoform X1 [K04678; EC 2.3.2.26]
* RAB10 (101286440): ras-related protein Rab-10 [K07903]
* PARD6A (101286488): partitioning defective 6 homolog alpha isoform X2 [K06093]
* ASAP3 (101286595): arf-GAP with SH3 domain, ANK repeat and PH domain-containing protein 3 isoform X2 [K12488]
* SNX6 (101286614): sorting nexin-6 isoform X1 [K17920]
* MVB12A (101286640): multivesicular body subunit 12A [K12186]
* VPS25 (101286657): vacuolar protein-sorting-associated protein 25 [K12189]
* IL2RG (101286718): cytokine receptor common subunit gamma isoform X1 [K05070]
* VPS35 (101286766): vacuolar protein sorting-associated protein 35 isoform X1 [K18468]
* MVB12B (101286960): multivesicular body subunit 12B isoform X1 [K12186]
* RABEP1 (101287206): rab GTPase-binding effector protein 1 isoform X1 [K12480]
* 101287305: WASH complex subunit 3-like [K18463]
* AP2B1 (101287369): AP-2 complex subunit beta isoform X1 [K11825]
* TGFBR1 (101287555): TGF-beta receptor type-1 isoform X2 [K04674; EC 2.7.11.30]
* SNX12 (101287568): sorting nexin-12 isoform X1 [K17918]
* ARFGEF1 (101287654): brefeldin A-inhibited guanine nucleotide-exchange protein 1 isoform X1 [K18442]
* ZFYVE16 (101287684): zinc finger FYVE domain-containing protein 16 isoform X2 [K04679]
* PRKCI (101287805): protein kinase C iota type isoform X1 [K06069; EC 2.7.11.13]
* SMAD3 (101288074): mothers against decapentaplegic homolog 3 isoform X1 [K23605]
* RAB11FIP5 (101288165): LOW QUALITY PROTEIN: rab11 family-interacting protein 5 [K12484]
* WWP1 (101288239): NEDD4-like E3 ubiquitin-protein ligase WWP1 [K05633; EC 2.3.2.26]
* SH3GLB2 (101288471): endophilin-B2 isoform X1 [K21269]
* PARD6B (101288617): partitioning defective 6 homolog beta isoform X1 [K06093]
* KIF5B (101288686): kinesin-1 heavy chain isoform X1 [K10396; EC 5.6.1.3]
* ARPC1B (101288724): actin-related protein 2/3 complex subunit 1B [K05757]
* SNX3 (101288867): sorting nexin-3 isoform X1 [K17918]
* DAB2 (101288880): disabled homolog 2 isoform X5 [K12475]
* 101288976: F-actin-capping protein subunit alpha-1 [K10364]
* ARPC1A (101288977): actin-related protein 2/3 complex subunit 1A [K05757]
* SNX1 (101288999): sorting nexin-1 isoform X1 [K17917]
* RAB5B (101289329): ras-related protein Rab-5B isoform X1 [K07888]
* TGFBR2 (101289351): TGF-beta receptor type-2 isoform X1 [K04388; EC 2.7.11.30]
* SH3GL1 (101289497): endophilin-A2 isoform X4 [K11247]
* VPS4A (101289648): vacuolar protein sorting-associated protein 4A isoform X3 [K12196]
* WIPF2 (101289683): WAS/WASL-interacting protein family member 2 isoform X4 [K19475]
* 101289752: actin-related protein 3B isoform X7 [K18584]
* SMURF1 (101289888): E3 ubiquitin-protein ligase SMURF1 isoform X5 [K04678; EC 2.3.2.26]
* EPN1 (101289927): epsin-1 isoform X1 [K12471]
* SNX2 (101290116): sorting nexin-2 isoform X1 [K17917]
* 101290234: folate receptor [K13649]
* ARFGAP2 (101290419): ADP-ribosylation factor GTPase-activating protein 2 isoform X2 [K12493]
* PSD4 (101290441): PH and SEC7 domain-containing protein 4 isoform X1 [K12494]
* EEA1 (101290453): early endosome antigen 1 isoform X2 [K12478]
* 101290489: folate receptor [K13649]
* ARPC4 (105747697): actin-related protein 2/3 complex subunit 4 [K05755]
* 105747803: ras-related protein Rab-22A [K07891]
* 105748394: MHC class I antigen [K06751]
* 117197330: LOW QUALITY PROTEIN: actin-related protein 2\/3 complex subunit 1A-like [K05757]
* 117198748: charged multivesicular body protein 4b-like [K12194]
* 117201235: LOW QUALITY PROTEIN: actin-related protein 2\/3 complex subunit 1A-like [K05757]
* CHMP3 (125960248): charged multivesicular body protein 3 [K12193]
* 125961047: ubiquitin carboxyl-terminal hydrolase 8-like [K11839; EC 3.4.19.12]
* ARRB2 (125962100): beta-arrestin-2 isoform X1 [K04439]
* 125963979: LOW QUALITY PROTEIN: heat shock 70 kDa protein 6-like [K03283]
* 125964001: LOW QUALITY PROTEIN: signal transducing adapter molecule 1-like [K04705]
* HSPA8 (125965152): heat shock cognate 71 kDa protein [K03283]
* 125965560: MHC class I antigen [K06751]

[Compounds on the reference map, across all species]
GDP; GTP; 1-Phosphatidyl-1D-myo-inositol 3-phosphate; 1-Phosphatidyl-D-myo-inositol 4,5-bisphosphate; Phosphatidylinositol-3,4,5-trisphosphate; 1-Phosphatidyl-1D-myo-inositol 3,5-bisphosphate

The pathway described above: Endocytosis - Orcinus orca (killer whale)
KEGG pathway oor04144
Class: Cellular Processes > Transport and catabolism

Endocytosis is a mechanism for cells to remove ligands, nutrients, and plasma membrane (PM) proteins, and lipids from the cell surface, bringing them into the cell interior. Transmembrane proteins entering through clathrin-dependent endocytosis (CDE) have sequences in their cytoplasmic domains that bind to the APs (adaptor-related protein complexes) and enable their rapid removal from the PM. In addition to APs and clathrin, there are numerous accessory proteins including dynamin. Depending on the various proteins that enter the endosome membrane, these cargoes are sorted to distinct destinations. Some cargoes, such as nutrient receptors, are recycled back to the PM. Ubiquitylated membrane proteins, such as activated growth-factor receptors, are sorted into intraluminal vesicles and eventually end up in the lysosome lumen via multivesicular endosomes (MVEs). There are distinct mechanisms of clathrin-independent endocytosis (CIE) depending upon the cargo and the cell type.

[Related pathways]
* Cytokine-cytokine receptor interaction; Phosphatidylinositol signaling system; SNARE interactions in vesicular transport; Lysosome; TGF-beta signaling pathway
